Pathway: Atrazine degradation - Leminorella richardii
KEGG pathway lri00791
Organism: Leminorella richardii (Prokaryotes > Bacteria > Enterobacteria > Leminorella)
Projected from a reference pathway through KEGG orthologs, so not all of it need apply to this organism.
Class: Metabolism > Xenobiotics biodegradation and metabolism

Reactions:
- Urea => CO2. Urea + H2O <=> CO2 + 2 Ammonia (R00131, EC 3.5.1.5). Catalysed by urease subunit gamma: fadL_2 (NCTC12151_01146).
- Urea => HCO3-. Urea + 2 H2O <=> HCO3- + 2 Ammonia (R13420, EC 3.5.1.5). Catalysed by urease subunit gamma: fadL_2.
- Biuret => Urea-1-carboxylate. Biuret + H2O <=> Urea-1-carboxylate + Ammonia (R05563, EC 3.5.1.84). Catalysed by biuret amidohydrolase: rutB (NCTC12151_01413).
- Triuret + H2O <=> 1-Carboxybiuret + Ammonia (R13636, EC 3.5.2.-). Catalysed by triuret hydrolase: rutB.
